# Arginine and proline metabolism - Shewanella bicestrii
KEGG pathway sbj00330
Organism: Shewanella bicestrii (Prokaryotes > Bacteria > other Gammaproteobacteria > Shewanella)
The steps and any description are KEGG's general ones. This genome's genes are matched to them by orthology.
Class: Metabolism > Amino acid metabolism

[Proline biosynthesis, glutamate => proline (module M00015, complete in this genome)]
1) L-Glutamate => L-Glutamyl 5-phosphate. ATP + L-Glutamate <=> ADP + L-Glutamyl 5-phosphate (R00239, EC 2.7.2.11). Catalysed by glutamate 5-kinase: CF168_16030, proB (CF168_20460).
2) L-Glutamyl 5-phosphate => L-Glutamate 5-semialdehyde. L-Glutamate 5-semialdehyde + Orthophosphate + NADP+ <=> L-Glutamyl 5-phosphate + NADPH + H+ (R03313, EC 1.2.1.41). Catalysed by glutamate-5-semialdehyde dehydrogenase: CF168_16025, CF168_20465.
3) L-Glutamate 5-semialdehyde <=> (S)-1-Pyrroline-5-carboxylate. L-Glutamate 5-semialdehyde <=> (S)-1-Pyrroline-5-carboxylate + H2O (R03314). Non-enzymatic.
4) (S)-1-Pyrroline-5-carboxylate <=> L-Proline. L-Proline + NADP+ <=> (S)-1-Pyrroline-5-carboxylate + NADPH + H+ (R01251, EC 1.5.1.2). Catalysed by pyrroline-5-carboxylate reductase: CF168_14675.

[Proline degradation, proline => glutamate (module M00970, complete in this genome)]
1) L-Proline => (S)-1-Pyrroline-5-carboxylate. L-Proline + Quinone <=> (S)-1-Pyrroline-5-carboxylate + Hydroquinone (R01253, EC 1.5.5.2). Catalysed by RHH-type transcriptional regulator, proline utilization regulon repressor / proline dehydrogenase / delta 1-pyrroline-5-carboxylate dehydrogenase: CF168_16680.
2) (S)-1-Pyrroline-5-carboxylate <=> L-Glutamate 5-semialdehyde. L-Glutamate 5-semialdehyde <=> (S)-1-Pyrroline-5-carboxylate + H2O (R03314). Non-enzymatic.
3) L-Glutamate 5-semialdehyde => L-Glutamate. L-Glutamate 5-semialdehyde + NADP+ + H2O <=> L-Glutamate + NADPH + H+ (R13148, EC 1.2.1.88). Catalysed by RHH-type transcriptional regulator, proline utilization regulon repressor / proline dehydrogenase / delta 1-pyrroline-5-carboxylate dehydrogenase: CF168_16680.

[Arginine succinyltransferase pathway, arginine => glutamate (module M00879, partly present)]
1) L-Arginine => N2-Succinyl-L-arginine. Succinyl-CoA + L-Arginine <=> CoA + N2-Succinyl-L-arginine (R00832, EC 2.3.1.109). Catalysed by arginine N-succinyltransferase: astA (CF168_17770).
2) N2-Succinyl-L-arginine => N2-Succinyl-L-ornithine. N2-Succinyl-L-arginine + 2 H2O <=> N2-Succinyl-L-ornithine + CO2 + 2 Ammonia (R04189, EC 3.5.3.23). Catalysed by succinylarginine dihydrolase: astB (CF168_12085).
3) N2-Succinyl-L-ornithine => N-Succinyl-L-glutamate 5-semialdehyde. Reaction R04217. No gene is listed for this step.
4) N-Succinyl-L-glutamate 5-semialdehyde => N-Succinyl-L-glutamate. N-Succinyl-L-glutamate 5-semialdehyde + NAD+ + H2O <=> N-Succinyl-L-glutamate + NADH + H+ (R05049, EC 1.2.1.71). Catalysed by succinylglutamic semialdehyde dehydrogenase: astD (CF168_17765).
5) N-Succinyl-L-glutamate => L-Glutamate. N-Succinyl-L-glutamate + H2O <=> L-Glutamate + Succinate (R00411, EC 3.5.1.96). Catalysed by succinylglutamate desuccinylase: astE (CF168_10090).

[Polyamine biosynthesis, arginine => agmatine => putrescine => spermidine (module M00133, partly present)]
1) L-Arginine => Agmatine. L-Arginine <=> Agmatine + CO2 (R00566, EC 4.1.1.19). Catalysed by arginine decarboxylase: CF168_12605.
2) Agmatine => Putrescine. Reaction R01157. No gene is listed for this step.
3) New starting compound: S-Adenosyl-L-methionine => S-Adenosylmethioninamine. S-Adenosyl-L-methionine + H+ <=> S-Adenosylmethioninamine + CO2 (R00178, EC 4.1.1.50). Catalysed by S-adenosylmethionine decarboxylase: CF168_12600.
4) S-Adenosylmethioninamine + Putrescine => Spermidine. S-Adenosylmethioninamine + Putrescine <=> 5'-Methylthioadenosine + Spermidine (R01920, EC 2.5.1.16). Catalysed by spermidine synthase: CF168_16630.

[GABA biosynthesis, prokaryotes, putrescine => GABA (module M00136, partly present)]
1) Putrescine => gamma-L-Glutamylputrescine. Reaction R07414. No gene is listed for this step.
2) gamma-L-Glutamylputrescine => gamma-Glutamyl-gamma-aminobutyraldehyde. gamma-L-Glutamylputrescine + H2O + Oxygen <=> gamma-Glutamyl-gamma-aminobutyraldehyde + Ammonia + Hydrogen peroxide (R07415, EC 1.4.3.-). Catalysed by gamma-glutamylputrescine oxidase: CF168_05340, CF168_05380, CF168_11540.
3) gamma-Glutamyl-gamma-aminobutyraldehyde => 4-(L-gamma-Glutamylamino)butanoate. gamma-Glutamyl-gamma-aminobutyraldehyde + NAD+ + H2O <=> 4-(L-gamma-Glutamylamino)butanoate + NADH + H+ (R07417, EC 1.2.1.99). Catalysed by 4-(gamma-glutamylamino)butanal dehydrogenase: CF168_05320. Alternatively: gamma-Glutamyl-gamma-aminobutyraldehyde + NADP+ + H2O <=> 4-(L-gamma-Glutamylamino)butanoate + NADPH + H+ (R07418, EC 1.2.1.99). Catalysed by 4-(gamma-glutamylamino)butanal dehydrogenase: CF168_05320.
4) 4-(L-gamma-Glutamylamino)butanoate => 4-Aminobutanoate. Reaction R07419. No gene is listed for this step.

[Further reactions]
* (S)-1-Pyrroline-5-carboxylate <=> L-Proline. L-Proline + NAD+ <=> (S)-1-Pyrroline-5-carboxylate + NADH + H+ (R01248, EC 1.5.1.2). Catalysed by pyrroline-5-carboxylate reductase: CF168_14675.
* L-Ornithine => Putrescine. L-Ornithine <=> Putrescine + CO2 (R00670, EC 4.1.1.17). Catalysed by ornithine decarboxylase: speF (CF168_01490), CF168_02385.
* 4-Guanidinobutanamide => 4-Guanidinobutanoate. 4-Guanidinobutanamide + H2O <=> 4-Guanidinobutanoate + Ammonia (R03180, EC 3.5.1.4). Catalysed by amidase: CF168_03480.
* Agmatine => N-Carbamoylputrescine. Agmatine + H2O <=> N-Carbamoylputrescine + Ammonia (R01416, EC 3.5.3.12). Catalysed by agmatine deiminase: aguA (CF168_03475).
* Creatinine => N-Methylhydantoin. Creatinine + H2O <=> N-Methylhydantoin + Ammonia (R02922, EC 3.5.4.21). Catalysed by cytosine/creatinine deaminase: CF168_05970.
* L-Glutamate 5-semialdehyde => L-Glutamate. L-Glutamate 5-semialdehyde + NAD+ + H2O <=> L-Glutamate + NADH + H+ (R00245, EC 1.2.1.88). Catalysed by RHH-type transcriptional regulator, proline utilization regulon repressor / proline dehydrogenase / delta 1-pyrroline-5-carboxylate dehydrogenase: CF168_16680.
* (S)-1-Pyrroline-5-carboxylate => L-Glutamate. (S)-1-Pyrroline-5-carboxylate + NAD+ + 2 H2O <=> L-Glutamate + NADH + H+ (R00707, EC 1.2.1.88). Catalysed by RHH-type transcriptional regulator, proline utilization regulon repressor / proline dehydrogenase / delta 1-pyrroline-5-carboxylate dehydrogenase: CF168_16680.
* L-1-Pyrroline-3-hydroxy-5-carboxylate => Hydroxyproline. Hydroxyproline + NAD+ <=> L-1-Pyrroline-3-hydroxy-5-carboxylate + NADH + H+ (R03291, EC 1.5.1.2). Catalysed by pyrroline-5-carboxylate reductase: CF168_14675.
* L-1-Pyrroline-3-hydroxy-5-carboxylate => Hydroxyproline. Hydroxyproline + NADP+ <=> L-1-Pyrroline-3-hydroxy-5-carboxylate + NADPH + H+ (R03293, EC 1.5.1.2). Catalysed by pyrroline-5-carboxylate reductase: CF168_14675.
* L-4-Hydroxyglutamate semialdehyde => L-erythro-4-Hydroxyglutamate. L-erythro-4-Hydroxyglutamate + NADH + H+ <=> L-4-Hydroxyglutamate semialdehyde + NAD+ + H2O (R05051, EC 1.2.1.88). Catalysed by RHH-type transcriptional regulator, proline utilization regulon repressor / proline dehydrogenase / delta 1-pyrroline-5-carboxylate dehydrogenase: CF168_16680.
* L-erythro-4-Hydroxyglutamate => (4R)-4-Hydroxy-2-oxoglutarate. L-erythro-4-Hydroxyglutamate + 2-Oxoglutarate <=> (4R)-4-Hydroxy-2-oxoglutarate + L-Glutamate (R05052, EC 2.6.1.1). Catalysed by aspartate aminotransferase: CF168_10820.
* L-1-Pyrroline-3-hydroxy-5-carboxylate => L-erythro-4-Hydroxyglutamate. L-1-Pyrroline-3-hydroxy-5-carboxylate + NAD+ + 2 H2O <=> L-erythro-4-Hydroxyglutamate + NADH + H+ (R04444, EC 1.2.1.88). Catalysed by RHH-type transcriptional regulator, proline utilization regulon repressor / proline dehydrogenase / delta 1-pyrroline-5-carboxylate dehydrogenase: CF168_16680.
* L-1-Pyrroline-3-hydroxy-5-carboxylate => L-erythro-4-Hydroxyglutamate. L-1-Pyrroline-3-hydroxy-5-carboxylate + NADP+ + 2 H2O <=> L-erythro-4-Hydroxyglutamate + NADPH + H+ (R04445, EC 1.2.1.88). Catalysed by RHH-type transcriptional regulator, proline utilization regulon repressor / proline dehydrogenase / delta 1-pyrroline-5-carboxylate dehydrogenase: CF168_16680.
* Peptide => L-Proline. Peptide + H2O <=> L-Proline + Peptide (R00135, EC 3.4.11.5). Catalysed by proline iminopeptidase: CF168_19280.

[Compounds on the reference map, across all species]
Peptide; S-Adenosyl-L-methionine; Pyruvate; L-Glutamate; Glyoxylate; L-Arginine; L-Ornithine; Urea; Putrescine; L-Proline; Agmatine; Sarcosine; p-Coumaroyl-CoA; Creatine; Spermidine; 4-Aminobutanoate; Feruloyl-CoA; 5-Aminopentanoate; N-Carbamoylputrescine; L-Aspartate 4-semialdehyde; Nitric oxide; 4-Aminobutyraldehyde; Guanidinoacetate; Spermine; D-Proline; Creatinine; Homocarnosine; 1,3-Diaminopropane; 4-Guanidinobutanoate; N-Carbamoylsarcosine; 5-Amino-2-oxopentanoic acid; S-Adenosylmethioninamine; Hydroxyproline; L-Glutamate 5-semialdehyde; N-Acetyl-L-glutamate 5-semialdehyde; Nopaline; Phosphocreatine; N-Methylhydantoin; 4-Guanidinobutanal; N-Acetylputrescine; 4-Acetamidobutanoate; 4-Guanidinobutanamide; Phosphoguanidinoacetate; L-Glutamyl 5-phosphate; N2-Succinyl-L-arginine; Norspermidine; N2-Succinyl-L-ornithine; 1-Pyrroline-2-carboxylate; 5-Guanidino-2-oxopentanoate; (S)-1-Pyrroline-5-carboxylate; Octopine; L-1-Pyrroline-3-hydroxy-5-carboxylate; trans-3-Hydroxy-L-proline; N-Succinyl-L-glutamate; N-Succinyl-L-glutamate 5-semialdehyde; N(omega)-Hydroxyarginine; N4-Acetylaminobutanal; L-4-Hydroxyglutamate semialdehyde; L-Arginine phosphate; (4R)-4-Hydroxy-2-oxoglutarate; L-erythro-4-Hydroxyglutamate; Feruloylputrescine; gamma-L-Glutamylputrescine; gamma-Glutamyl-gamma-aminobutyraldehyde; 4-(L-gamma-Glutamylamino)butanoate; Carboxyspermidine; Carboxynorspermidine; p-Coumaroylputrescine; cis-3-Hydroxy-L-proline; N1-(3-Aminopropyl)agmatine; N1-[(S)-3-amino-3-carboxypropyl]agmatine

[Modules complete in this genome]
* Proline biosynthesis, glutamate => proline (M00015)
* Proline degradation, proline => glutamate (M00970)

[Related pathways]
* Citrate cycle (TCA cycle); Arginine biosynthesis; Alanine, aspartate and glutamate metabolism; Glycine, serine and threonine metabolism; Cysteine and methionine metabolism; Lysine degradation; beta-Alanine metabolism; D-Amino acid metabolism; Glutathione metabolism; Glyoxylate and dicarboxylate metabolism; Butanoate metabolism; Pantothenate and CoA biosynthesis
